EMBL GEMs Salinispora tropica CNB 440: Carbohydrates and related molecules
Organism: Salinispora tropica CNB 440
7 reactions and 3 genes.
The model file names no subsystems; reactions are grouped by the subsystem or pathway that their identifiers have in BiGG, VMH, KEGG or MetaCyc, so a group may be only a fragment of its pathway.

1. Alpha amylase, EC 3.2.1.1
   Starch => Dextrin  (extracellular space)
   Genes: WP_011905885.1

2. Aldehyde dehydrogenase  propanal  NAD
   H2O + NAD+ + Propanal => 2 H+ + NADH + Propionate (n-C3:0)  (cytosol)
   Genes: WP_011904738.1

3. Aldehyde dehydrogenase  aminoacetaldehyde  NAD
   H2O + NAD+ + Aminoacetaldehyde => Glycine + H+ + NADH  (cytosol)
   Genes: WP_011904738.1

4. Aldehyde dehydrogenase  hexanal  NAD, EC 1.2.1.3, 1.2.1.36, 1.2.1.48
   H2O + NAD+ + Hexanal => 2 H+ + Hexanoate (n-C6:0) + NADH  (cytosol)
   Genes: WP_011904738.1

5. Inositol catabolic reactions  lumped
   ATP + 2-Inosose => ADP + Dihydroxyacetone phosphate + 2 H+ + Malonate semialdehyde  (cytosol)

6. Methyl cis aconitase
   2-Methylcitrate <=> Methylisocitrate  (cytosol)
   Genes: WP_012015577.1

7. B phosphoglucomutase, EC 5.4.2.6
   Beta D glucose 6 phosphate <=> Beta D Glucose 1 phosphate  (cytosol)

Genes: WP_011905885.1, WP_011904738.1, WP_012015577.1